# DNA damage response > DNA repair polymerase activities > DNA polymerase (REV1)

Organism: Brassica oleracea
Source: MapMan bin assignment (PLAZA 5.0)

Genes assigned to this bin (1):
- BolC7t43304H

Identifier: 14.2.5
Parent bin: DNA damage response > DNA repair polymerase activities
